AGORA2 Roseburia inulinivorans ERR1203941: Nucleotide salvage pathway
Organism: Roseburia inulinivorans ERR1203941
4 reactions and 3 genes.

- Adenine + 5-Phospho-alpha-D-ribose 1-diphosphate => AMP + Diphosphate in the cytosol. Adenine Phosphoribosyltransferase (EC 2.4.2.7, 2.4.2.8), encoded by ERR1203941.contigs.RAST.CDS.549.
- Guanine + 5-Phospho-alpha-D-ribose 1-diphosphate => GMP + Diphosphate in the cytosol. Guanine Phosphoribosyltransferase (EC 2.4.2.22, 2.4.2.7, 2.4.2.8), encoded by ERR1203941.contigs.RAST.CDS.973.
- Hypoxanthine + 5-Phospho-alpha-D-ribose 1-diphosphate => IMP + Diphosphate in the cytosol. Hypoxanthine Phosphoribosyltransferase (Hypoxanthine) (EC 2.4.2.8), encoded by ERR1203941.contigs.RAST.CDS.973.
- 5-Phospho-alpha-D-ribose 1-diphosphate + uracil => Diphosphate + UMP in the cytosol. uracil phosphoribosyltransferase (EC 2.4.2.9), encoded by ERR1203941.contigs.RAST.CDS.2247 and unknown gene.

Genes: ERR1203941.contigs.RAST.CDS.549, ERR1203941.contigs.RAST.CDS.973, ERR1203941.contigs.RAST.CDS.2247